S-adenosyl-L-methionine biosynthesis in Neoroseomonas alkaliterrae

Class: Amino-acid biosynthesis. Proteins placed by automatic annotation (unreviewed entries).

Sub-pathway: S-adenosyl-L-methionine from L-methionine
Step 1 of 1: methionine adenosyltransferase (EC 2.5.1.6). Genes: metK (FHS88_001649, A0A840Y6K1)
  L-methionine + ATP + H2O = S-adenosyl-L-methionine + phosphate + diphosphate [RHEA:21080]
